Protein neddylation in Sphaceloma murrayae

Class: Protein modification. Proteins placed by automatic annotation (unreviewed entries).

Other members. Genes: CAC42_5291 (A0A2K1QUM4), CAC42_2854 (A0A2K1R172)
